Tetrahydrofolate interconversion in Pontivivens nitratireducens

Class: One-carbon metabolism. Proteins placed by automatic annotation (unreviewed entries).

Member: glycine hydroxymethyltransferase (EC 2.1.2.1); D-alanine 2-hydroxymethyltransferase (EC 2.1.2.7). Genes: glyA (G8E03_05640, A0A6G7VK67)
  (6R)-5,10-methylene-5,6,7,8-tetrahydrofolate + glycine + H2O = (6S)-5,6,7,8-tetrahydrofolate + L-serine [RHEA:15481]
  (6R)-5,10-methylene-5,6,7,8-tetrahydrofolate + D-alanine + H2O = 2-methylserine + (6S)-5,6,7,8-tetrahydrofolate [RHEA:10064]
Member: methylenetetrahydrofolate reductase (NADH) (EC 1.5.1.54); methylenetetrahydrofolate reductase [NAD(P)H] (EC 1.5.1.20). Genes: metF (G8E03_11040, A0A6G7VQA2)
  (6S)-5-methyl-5,6,7,8-tetrahydrofolate + NAD(+) = (6R)-5,10-methylene-5,6,7,8-tetrahydrofolate + NADH + H(+) [RHEA:19821]
Member: formate--tetrahydrofolate ligase (EC 6.3.4.3). Genes: fhs (G8E03_01355, A0A6G7VHQ3)
  (6S)-5,6,7,8-tetrahydrofolate + formate + ATP = (6R)-10-formyltetrahydrofolate + ADP + phosphate [RHEA:20221]
Member: methylenetetrahydrofolate dehydrogenase (NADP(+)) (EC 1.5.1.5); methenyltetrahydrofolate cyclohydrolase (EC 3.5.4.9). Genes: folD (G8E03_01345, A0A6G7VHV6)
  (6R)-5,10-methylene-5,6,7,8-tetrahydrofolate + NADP(+) = (6R)-5,10-methenyltetrahydrofolate + NADPH [RHEA:22812]
  (6R)-5,10-methenyltetrahydrofolate + H2O = (6R)-10-formyltetrahydrofolate + H(+) [RHEA:23700]
